MapMan bin: Protein biosynthesis > ribosome biogenesis > large ribosomal subunit (LSU) > LSU proteome > component RPL12
Species: Prasinoderma coloniale
Database: MapMan bin assignment (PLAZA 5.0)
Identifier: 17.1.2.1.12
Parent bin: Protein biosynthesis > ribosome biogenesis > large ribosomal subunit (LSU) > LSU proteome

Genes assigned to this bin (1):
- PRCOL_00000661
